A KEGG organism pathway
Organism: Bactrocera oleae (olive fruit fly) (Eukaryotes > Animals > Insects > Diptera)
Projected from a reference pathway through KEGG orthologs, so not all of it need apply to this organism.

[Reaction sequence 1 (genes listed for only part of it)]
1) 4-Hydroxybenzoate + all-trans-Polyprenyl diphosphate => 4-Hydroxy-3-polyprenylbenzoate. all-trans-Polyprenyl diphosphate + 4-Hydroxybenzoate <=> 4-Hydroxy-3-polyprenylbenzoate + Diphosphate (R05000, EC 2.5.1.39). Catalysed by 4-hydroxybenzoate polyprenyltransferase: Coq2 (106617793).
2) 4-Hydroxy-3-polyprenylbenzoate => 3,4-Dihydroxy-5-polyprenylbenzoate. 4-Hydroxy-3-polyprenylbenzoate + 2 Reduced [2Fe-2S] ferredoxin + Oxygen + 2 H+ <=> 3,4-Dihydroxy-5-polyprenylbenzoate + 2 Oxidized [2Fe-2S] ferredoxin + H2O (R08770, EC 1.14.15.45). Catalysed by 4-hydroxy-3-polyprenylbenzoate 5-hydroxylase / 2-methoxy-6-polyprenylphenol 4-hydroxylase: Coq6 (106627610).
3) 3,4-Dihydroxy-5-polyprenylbenzoate => 3-Methoxy-4-hydroxy-5-polyprenylbenzoate. 3,4-Dihydroxy-5-polyprenylbenzoate + S-Adenosyl-L-methionine <=> 3-Methoxy-4-hydroxy-5-polyprenylbenzoate + S-Adenosyl-L-homocysteine (R08771, EC 2.1.1.114). Catalysed by polyprenyldihydroxybenzoate methyltransferase / 3-demethylubiquinol 3-O-methyltransferase: 106615267, 138856396.
4) 3-Methoxy-4-hydroxy-5-polyprenylbenzoate => 2-Polyprenyl-6-methoxyphenol. 3-Methoxy-4-hydroxy-5-polyprenylbenzoate <=> 2-Polyprenyl-6-methoxyphenol + CO2 (R08772, EC 4.1.1.130). Catalysed by 4-hydroxy-3-methoxy-5-polyprenylbenzoate decarboxylase: Coq4 (106625533).
5) 2-Polyprenyl-6-methoxyphenol => 2-Methoxy-6-all-trans-polyprenyl-1,4-benzoquinol. 2-Polyprenyl-6-methoxyphenol + 2 Reduced [2Fe-2S] ferredoxin + Oxygen + 2 H+ <=> 2-Methoxy-6-all-trans-polyprenyl-1,4-benzoquinol + 2 Oxidized [2Fe-2S] ferredoxin + H2O (R13426, EC 1.14.15.46). Catalysed by 4-hydroxy-3-polyprenylbenzoate 5-hydroxylase / 2-methoxy-6-polyprenylphenol 4-hydroxylase: Coq6.
6) 2-Methoxy-6-all-trans-polyprenyl-1,4-benzoquinol => 5-Methoxy-2-methyl-3-(all-trans-polyprenyl)benzene-1,4-diol. S-Adenosyl-L-methionine + 2-Methoxy-6-all-trans-polyprenyl-1,4-benzoquinol <=> S-Adenosyl-L-homocysteine + 5-Methoxy-2-methyl-3-(all-trans-polyprenyl)benzene-1,4-diol (R09737, EC 2.1.1.201). Catalysed by 2-methoxy-6-polyprenyl-1,4-benzoquinol methylase: Coq5 (106619449).
7) 5-Methoxy-2-methyl-3-(all-trans-polyprenyl)benzene-1,4-diol <=> 2-Polyprenyl-3-methyl-6-methoxy-1,4-benzoquinone. Reaction R13456. No gene is listed for this step.
8) 2-Polyprenyl-3-methyl-6-methoxy-1,4-benzoquinone => 2-Polyprenyl-3-methyl-5-hydroxy-6-methoxy-1,4-benzoquinone. 2-Polyprenyl-3-methyl-6-methoxy-1,4-benzoquinone + NADH + Oxygen <=> 2-Polyprenyl-3-methyl-5-hydroxy-6-methoxy-1,4-benzoquinone + NAD+ + H2O (R13408, EC 1.14.13.253). Catalysed by 3-demethoxyubiquinone 3-hydroxylase (NADH): Coq7 (106626614).
9) 2-Polyprenyl-3-methyl-5-hydroxy-6-methoxy-1,4-benzoquinone <=> Ubiquinone. 2-Polyprenyl-3-methyl-5-hydroxy-6-methoxy-1,4-benzoquinone + S-Adenosyl-L-methionine <=> Ubiquinone + S-Adenosyl-L-homocysteine (R08781, EC 2.1.1.64). Catalysed by polyprenyldihydroxybenzoate methyltransferase / 3-demethylubiquinol 3-O-methyltransferase: 106615267, 138856396.

[Further reactions]
  5-Methoxy-2-methyl-3-(all-trans-polyprenyl)benzene-1,4-diol => 3-Demethylubiquinol. 5-Methoxy-2-methyl-3-(all-trans-polyprenyl)benzene-1,4-diol + Reduced acceptor + Oxygen <=> 3-Demethylubiquinol + Acceptor + H2O (R12067, EC 1.14.99.60). Catalysed by 3-demethoxyubiquinol 3-hydroxylase: Coq7.
  Phylloquinol => Vitamin K1 epoxide. Gla protein + Vitamin K1 epoxide + H2O <=> Gla protein precursor + Phylloquinol + CO2 + Oxygen (R05144, EC 4.1.1.90). Catalysed by vitamin K-dependent gamma-carboxylase: GC (106619240).
  Vitamin K1 epoxide => Phylloquinone. Phylloquinone + Oxidized dithiothreitol + H2O <=> Vitamin K1 epoxide + Dithiothreitol (R03511, EC 1.17.4.4). Catalysed by vitamin-K-epoxide reductase (warfarin-sensitive): Vkor (106617881).
  Links 2-Polyprenyl-3-methyl-6-methoxy-1,4-benzoquinone and 2-Polyprenyl-3-methyl-5-hydroxy-6-methoxy-1,4-benzoquinone. 2-Polyprenyl-3-methyl-6-methoxy-1,4-benzoquinone + Reduced acceptor + Oxygen <=> 2-Polyprenyl-3-methyl-5-hydroxy-6-methoxy-1,4-benzoquinone + Acceptor + H2O (R08775, EC 1.14.13.-). Catalysed by 3-demethoxyubiquinol 3-hydroxylase: Coq7.
  Menaquinol => 2,3-Epoxymenaquinone. 2,3-Epoxymenaquinone + Gla protein + H2O <=> Menaquinol + Gla protein precursor + CO2 + Oxygen (R09991, EC 4.1.1.90). Catalysed by vitamin K-dependent gamma-carboxylase: GC.
  2,3-Epoxymenaquinone => Menaquinone. 2,3-Epoxymenaquinone + Dithiothreitol <=> Menaquinone + Oxidized dithiothreitol + H2O (R09992, EC 1.17.4.4). Catalysed by vitamin-K-epoxide reductase (warfarin-sensitive): Vkor.
  L-Tyrosine => 3-(4-Hydroxyphenyl)pyruvate. L-Tyrosine + 2-Oxoglutarate <=> 3-(4-Hydroxyphenyl)pyruvate + L-Glutamate (R00734, EC 2.6.1.5). Catalysed by tyrosine aminotransferase: Tat (118679740).
  3-(4-Hydroxyphenyl)pyruvate => Homogentisate. 3-(4-Hydroxyphenyl)pyruvate + Oxygen <=> Homogentisate + CO2 (R02521, EC 1.13.11.27). Catalysed by 4-hydroxyphenylpyruvate dioxygenase: Hpd (106621541).
  4-Coumarate => p-Coumaroyl-CoA. ATP + 4-Coumarate + CoA <=> AMP + Diphosphate + p-Coumaroyl-CoA (R01616, EC 6.2.1.12). Catalysed by 4-coumarate--CoA ligase: 106619603, pdgy (106622511).
  2-Hexaprenyl-3-methyl-5-hydroxy-6-methoxy-1,4-benzoquinone => Ubiquinone. 2-Hexaprenyl-3-methyl-5-hydroxy-6-methoxy-1,4-benzoquinone + S-Adenosyl-L-methionine <=> Ubiquinone-6 + S-Adenosyl-L-homocysteine (R02175, EC 2.1.1.64). Catalysed by polyprenyldihydroxybenzoate methyltransferase / 3-demethylubiquinol 3-O-methyltransferase: 106615267, 138856396.
  S-Adenosyl-L-methionine + 3-Demethylubiquinone-9 <=> S-Adenosyl-L-homocysteine + Ubiquinone-9 (R07235, EC 2.1.1.64). Catalysed by polyprenyldihydroxybenzoate methyltransferase / 3-demethylubiquinol 3-O-methyltransferase: 106615267, 138856396.
  2-Polyprenyl-6-methoxyphenol + Oxygen <=> 2-Polyprenyl-6-methoxy-1,4-benzoquinone + H2O (R08773, EC 1.14.13.-). Catalysed by 4-hydroxy-3-polyprenylbenzoate 5-hydroxylase / 2-methoxy-6-polyprenylphenol 4-hydroxylase: Coq6.
  2-Polyprenyl-6-methoxy-1,4-benzoquinone + S-Adenosyl-L-methionine <=> 2-Polyprenyl-3-methyl-6-methoxy-1,4-benzoquinone + S-Adenosyl-L-homocysteine (R08774). Catalysed by 2-methoxy-6-polyprenyl-1,4-benzoquinol methylase: Coq5.

The pathway described above: Ubiquinone and other terpenoid-quinone biosynthesis - Bactrocera oleae (olive fruit fly)
KEGG pathway bod00130
Class: Metabolism > Metabolism of cofactors and vitamins

[Modules complete in this genome]
  Ubiquinone biosynthesis, eukaryotes, 4-hydroxybenzoate + polyprenyl-PP => ubiquinone (M00128)
